# Coenzyme metabolism > tetrapyrrol biosynthesis > uroporphyrinogen III formation > porphobilinogen synthase

Organism: Malus domestica
Source: MapMan bin assignment (PLAZA 5.0)

Genes assigned to this bin (2):
- MD08G1161600
- MD15G1346700

Identifier: 7.12.2.1
Parent bin: Coenzyme metabolism > tetrapyrrol biosynthesis > uroporphyrinogen III formation
